MapMan bin: Amino acid metabolism > biosynthesis > shikimate family > tryptophan > tryptophan synthase heterodimer > subunit beta
Species: Triticum dicoccoides
Database: MapMan bin assignment (PLAZA 5.0)
Identifier: 4.1.5.3.5.2
Parent bin: Amino acid metabolism > biosynthesis > shikimate family > tryptophan > tryptophan synthase heterodimer

Genes assigned to this bin (2):
- TRIDC7AG043010
- TRIDC7BG034300
